Target: Znrf2
Organism: Mus musculus (translated from human by orthology)
Identifier: Q71FD5
Protein name: E3 ubiquitin-protein ligase ZNRF2

Regulation collected from pathway and interaction resources:
Atm (Serine-protein kinase ATM) acts on Znrf2 [SPIKE; PMID 17525332]
Mtor (Serine/threonine-protein kinase mTOR) acts on Znrf2 [PhosphoSite, RLIMS-P; PMID 27244671]
Ar (Androgen receptor) regulates transcription of Znrf2 [HTRIdb; PMID 20610535]
Foxp3 (Forkhead box protein P3) regulates transcription of Znrf2 [HTRIdb; PMID 20554955]
Tp63 (Tumor protein 63) induces transcription of Znrf2 [HTRI, HTRIdb, PAZAR, DoRothEA confidence D; PMID 17521434]
Phosphorylation at Ser141 by Mtor [PhosphoSite, RLIMS-P; PMID 27244671]
Binding partners, no direction known: Ube2n [HINT, Lit-BM-17; PMID 16215985, 18615712, 22797923, 32265276, 19690564, 27173435]